Coenzyme A biosynthesis in Desulfolutivibrio sulfodismutans

Class: Cofactor biosynthesis. Proteins placed by automatic annotation (unreviewed entries).

Sub-pathway: CoA from (R)-pantothenate
Step 1 of 5: pantothenate kinase (EC 2.7.1.33). Genes: coaX (G3N56_10565, A0A7K3NLW6)
  (R)-pantothenate + ATP = (R)-4'-phosphopantothenate + ADP + H(+) [RHEA:16373]
Step 3 of 5: phosphopantothenoylcysteine decarboxylase (EC 4.1.1.36); phosphopantothenate--cysteine ligase (CTP) (EC 6.3.2.5). Genes: coaBC (G3N56_07360, A0A7K3NMX8)
  N-[(R)-4-phosphopantothenoyl]-L-cysteine + H(+) = (R)-4'-phosphopantetheine + CO2 [RHEA:16793]
  (R)-4'-phosphopantothenate + L-cysteine + CTP = N-[(R)-4-phosphopantothenoyl]-L-cysteine + CMP + diphosphate + H(+) [RHEA:19397]
Step 4 of 5: pantetheine-phosphate adenylyltransferase (EC 2.7.7.3). Genes: coaD (G3N56_03970, A0A7K3NL23)
  (R)-4'-phosphopantetheine + ATP + H(+) = 3'-dephospho-CoA + diphosphate [RHEA:19801]
Step 5 of 5: dephospho-CoA kinase (EC 2.7.1.24). Genes: coaE (G3N56_09080, A0A7K3NM24)
  3'-dephospho-CoA + ATP = ADP + CoA + H(+) [RHEA:18245]
